A KEGG organism pathway
Organism: Acyrthosiphon pisum (pea aphid) (Eukaryotes > Animals > Insects > other Insecta)
Projected from a reference pathway through KEGG orthologs, so not all of it need apply to this organism.

Reaction sequence 1:
1. Pantothenate => D-4'-Phosphopantothenate. ATP + Pantothenate <=> ADP + D-4'-Phosphopantothenate (R03018, EC 2.7.1.33). Catalysed by type II pantothenate kinase: fbl (100160427).
2. D-4'-Phosphopantothenate => (R)-4'-Phosphopantothenoyl-L-cysteine. ATP + D-4'-Phosphopantothenate + L-Cysteine <=> AMP + Diphosphate + (R)-4'-Phosphopantothenoyl-L-cysteine (R04230, EC 6.3.2.51). Catalysed by phosphopantothenate---cysteine ligase (ATP): Ppcs (100163022).
3. (R)-4'-Phosphopantothenoyl-L-cysteine => Pantetheine 4'-phosphate. (R)-4'-Phosphopantothenoyl-L-cysteine <=> Pantetheine 4'-phosphate + CO2 (R03269, EC 4.1.1.36). Catalysed by phosphopantothenoylcysteine decarboxylase: Ppcdc (103308133).
4. Pantetheine 4'-phosphate <=> Dephospho-CoA. ATP + Pantetheine 4'-phosphate <=> Diphosphate + Dephospho-CoA (R03035, EC 2.7.7.3). Catalysed by phosphopantetheine adenylyltransferase / dephospho-CoA kinase: 100159484.
5. Dephospho-CoA => CoA. ATP + Dephospho-CoA <=> ADP + CoA (R00130, EC 2.7.1.24). Catalysed by phosphopantetheine adenylyltransferase / dephospho-CoA kinase: 100159484.

Reaction sequence 2:
1. Uracil <=> 5,6-Dihydrouracil. 5,6-Dihydrouracil + NADP+ <=> Uracil + NADPH + H+ (R00978, EC 1.3.1.2). Catalysed by dihydropyrimidine dehydrogenase (NADP+): su(r) (100163680).
2. 5,6-Dihydrouracil => 3-Ureidopropionate. 5,6-Dihydrouracil + H2O <=> 3-Ureidopropionate (R02269, EC 3.5.2.2). Catalysed by dihydropyrimidinase: CRMP (100161725).
3. 3-Ureidopropionate => beta-Alanine. 3-Ureidopropionate + H2O <=> beta-Alanine + CO2 + Ammonia (R00905, EC 3.5.1.6). Catalysed by beta-ureidopropionase: 100162330, 100574137.
4. New starting compound: Thymine => (R)-5,6-Dihydrothymine. (R)-5,6-Dihydrothymine + NADP+ <=> Thymine + NADPH + H+ (R01415, EC 1.3.1.2). Catalysed by dihydropyrimidine dehydrogenase (NADP+): su(r).
5. (R)-5,6-Dihydrothymine => (R)-3-Ureidoisobutyrate. (R)-5,6-Dihydrothymine + H2O <=> (R)-3-Ureidoisobutyrate (R03055, EC 3.5.2.2). Catalysed by dihydropyrimidinase: CRMP.
6. (R)-3-Ureidoisobutyrate => (R)-3-Amino-2-methylpropanoate. (R)-3-Ureidoisobutyrate + H2O <=> (R)-3-Amino-2-methylpropanoate + CO2 + Ammonia (R04666, EC 3.5.1.6). Catalysed by beta-ureidopropionase: 100162330, 100574137.

Further reactions:
- L-Valine <=> 3-Methyl-2-oxobutanoic acid. L-Valine + 2-Oxoglutarate <=> 3-Methyl-2-oxobutanoic acid + L-Glutamate (R01214, EC 2.6.1.42). Catalysed by branched-chain amino acid aminotransferase: Bcat (100167587).
- L-Aspartate => beta-Alanine. L-Aspartate <=> beta-Alanine + CO2 (R00489, EC 4.1.1.11). Catalysed by sulfinoalanine decarboxylase / aspartate 1-decarboxylase: b (100169332).
- 3-Aminopropanal => beta-Alanine. 3-Aminopropanal + NAD+ + H2O <=> beta-Alanine + NADH + H+ (R00904, EC 1.2.1.3). Catalysed by aldehyde dehydrogenase (NAD+): 100162800, 100164885, Aldh-III (100168209), Aldh (100169093), 100572734.
- CoA + Apo-[acyl-carrier protein] => Acyl-carrier protein + Adenosine 3',5'-bisphosphate. CoA + Apo-[acyl-carrier protein] <=> Adenosine 3',5'-bisphosphate + Acyl-carrier protein (R01625, EC 2.7.8.-). Catalysed by 4'-phosphopantetheinyl transferase: 103309983.
- Pantetheine => Pantetheine 4'-phosphate. ATP + Pantetheine <=> ADP + Pantetheine 4'-phosphate (R02971, EC 2.7.1.33). Catalysed by type II pantothenate kinase: fbl.
- N-((R)-Pantothenoyl)-L-cysteine => (R)-4'-Phosphopantothenoyl-L-cysteine. ATP + N-((R)-Pantothenoyl)-L-cysteine <=> ADP + (R)-4'-Phosphopantothenoyl-L-cysteine (R04391, EC 2.7.1.33). Catalysed by type II pantothenate kinase: fbl.

Name of this pathway: Pantothenate and CoA biosynthesis - Acyrthosiphon pisum (pea aphid)
KEGG pathway api00770
Class: Metabolism > Metabolism of cofactors and vitamins

Modules complete in this genome:
- Pyrimidine degradation, uracil => beta-alanine, thymine => 3-aminoisobutanoate (M00046)
- Coenzyme A biosynthesis, pantothenate => CoA (M00120)
